L-proline degradation into L-glutamate in Desulfurella amilsii

Class: Amino-acid degradation. Proteins placed by automatic annotation (unreviewed entries).

Sub-pathway: L-glutamate from L-proline
Step 1 of 2: proline dehydrogenase (EC 1.5.5.2). Genes: DESAMIL20_1495 (A0A1X4XWM7)
  L-proline + a quinone = (S)-1-pyrroline-5-carboxylate + a quinol + H(+) [RHEA:23784]
Step 2 of 2: L-glutamate gamma-semialdehyde dehydrogenase (EC 1.2.1.88). Genes: DESAMIL20_1494 (A0A1X4XWN0)
  L-glutamate 5-semialdehyde + NAD(+) + H2O = L-glutamate + NADH + 2 H(+) [RHEA:30235]
